Cobalamine/B12 biosynthesis in Heliorestis convoluta HH

Genome GCF_009649955.1 (Clostridia); 19 of 24 orthologous groups present.

- CysG, Uroporphyrinogen-III C-methyltransferase (COG0007; EC 2.1.1.107): FTV88_RS07590 (WP_153726561.1, 512 aa)
- CobF, Precorrin-2 methylase (COG2243; EC 2.1.1.130): FTV88_RS03275 (WP_153724392.1, 239 aa), FTV88_RS12930 (WP_153725996.1, 235 aa)
- CobJ, Precorrin-3B methylase (COG1010; EC 2.1.1.131): FTV88_RS03260 (WP_170285765.1, 229 aa)
- CobM, Precorrin-4 methylase (COG2875; EC 2.1.1.133;EC 2.1.1.271): FTV88_RS03270 (WP_207707904.1, 254 aa)
- CobK, Precorrin-6x reductase (COG2099; EC 1.3.1.54): FTV88_RS03255 (WP_162007877.1, 269 aa)
- CobL, Precorrin-6B methylase 1 (COG2241; EC 2.1.1.132): FTV88_RS03280 (WP_153724393.1, 433 aa)
- CobL, Precorrin-6B methylase 2 (COG2242; EC 2.1.1.132): FTV88_RS03280 (WP_153724393.1, 433 aa)
- CobH, Precorrin-8X methylmutase CbiC/CobH (COG2082; EC 5.4.99.61): FTV88_RS03245 (WP_153726484.1, 206 aa)
- CobB, Cobyrinic acid a,c-diamide synthase (COG1797; EC 6.3.5.9;EC6.3.5.11): FTV88_RS03220 (WP_153724384.1, 477 aa)
- BtuR, ATP:corrinoid adenosyltransferase (COG2109; EC 2.5.1.17): FTV88_RS10125 (WP_153725517.1, 199 aa), FTV88_RS15320 (WP_153726409.1, 198 aa)
- CobQ, Cobyric acid synthase (COG1492; EC 6.3.5.10): FTV88_RS03230 (WP_207707903.1, 524 aa)
- CbiB, Cobalamin biosynthesis protein CobD/CbiB (COG1270; EC 6.3.1.10): FTV88_RS03225 (WP_153724385.1, 329 aa)
- CobU, Adenosyl cobinamide kinase/adenosyl cobinamide phosphate guanylyltransferase (COG2087; EC 2.7.7.62;EC 2.7.1.156): FTV88_RS03235 (WP_243137278.1, 195 aa)
- CobS, Cobalamin synthase CobS (adenosylcobinamide-GDP ribazoletransferase) (COG0368; EC 2.7.8.26): FTV88_RS03210 (WP_153724382.1, 284 aa)
- CbiK, Cobalamin biosynthesis protein CbiK, Co2+ chelatase (COG4822; EC 4.99.1.3): FTV88_RS12925 (WP_153725995.1, 277 aa)
- SirB, Sirohydrochlorin ferrochelatase (COG2138; EC 4.99.1.3): FTV88_RS03250 (WP_153724387.1, 122 aa)
- CbiG, Cobalt-precorrin 5A hydrolase (COG2073; EC 3.7.1.12): FTV88_RS03265 (WP_153724390.1, 390 aa)
- CbiD, Cobalt-precorrin-5B methyltransferase (COG1903; EC 2.1.1.195): FTV88_RS03285 (WP_153724394.1, 381 aa)
- CobT, NaMN:DMB phosphoribosyltransferase (COG2038; EC 2.4.2.21): FTV88_RS03215 (WP_153724383.1, 351 aa)
Not found in this genome: CobN (COG1429), CobT2 (COG4547), PduO (COG2096), CobY (COG2266), CbiZ (COG1865)
